GDP-alpha-D-mannose biosynthesis in Orthonyx spaldingii

Class: Nucleotide-sugar biosynthesis. Proteins placed by automatic annotation (unreviewed entries).

Sub-pathway: alpha-D-mannose 1-phosphate from D-fructose 6-phosphate
Step 1 of 2: mannose-6-phosphate isomerase (EC 5.3.1.8). Genes: Mpi (ORTSPA_R09413, A0A7K8GXK8)
  D-mannose 6-phosphate = D-fructose 6-phosphate [RHEA:12356]
Step 2 of 2: phosphomannomutase (EC 5.4.2.8). Genes: Pmm1 (ORTSPA_R13958, A0A7K8GC53)
  alpha-D-mannose 1-phosphate = D-mannose 6-phosphate [RHEA:11140]

Not placed at a step:
Other members. Genes: Gmppb (ORTSPA_R13027, A0A7K8GP44)
